Lysosome - Globicephala melas (long-finned pilot whale)
KEGG pathway gmf04142
Organism: Globicephala melas (long-finned pilot whale) (Eukaryotes > Animals > Mammals > Artiodactyla)
Derived from the reference map by orthology, which does not show that the pathway is active here.
Class: Cellular Processes > Transport and catabolism

Lysosomes are membrane-delimited organelles in animal cells serving as the cell's main digestive compartment to which all sorts of macromolecules are delivered for degradation. They contain more than 40 hydrolases in an acidic environment (pH of about 5). After synthesis in the ER, lysosomal enzymes are decorated with mannose-6-phosphate residues, which are recognized by mannose-6-phosphate receptors in the trans-Golgi network. They are packaged into clathrin-coated vesicles and are transported to late endosomes. Substances for digestion are acquired by the lysosomes via a series of processes including endocytosis, phagocytosis, and autophagy.

Genes:
* PIKFYVE (115851384): (RefSeq) 1-phosphatidylinositol 3-phosphate 5-kinase isoform X3 [K00921; EC 2.7.1.150]
* LIPA (115857759): lysosomal acid lipase/cholesteryl ester hydrolase [K01052; EC 3.1.1.13]
* PPT2 (115849405): palmitoyl-protein thioesterase [K01074; EC 3.1.2.22]
* PPT1 (115859315): palmitoyl-protein thioesterase [K01074; EC 3.1.2.22]
* NAGPA (115867618): N-acetylglucosamine-1-phosphodiester alpha-N-acetylglucosaminidase [K01125; EC 3.1.4.45]
* GALNS (115848619): N-acetylgalactosamine-6-sulfatase [K01132; EC 3.1.6.4]
* ARSA (115852605): arylsulfatase A [K01134; EC 3.1.6.8]
* ARSB (115847050): arylsulfatase B [K01135; EC 3.1.6.12]
* IDS (115849852): iduronate 2-sulfatase [K01136; EC 3.1.6.13]
* GNS (115858503): N-acetylglucosamine-6-sulfatase [K01137; EC 3.1.6.14]
* DNASE2B (115858384): deoxyribonuclease II [K01158; EC 3.1.22.1]
* DNASE2 (115865289): deoxyribonuclease II [K01158; EC 3.1.22.1]
* NEU1 (115849453): sialidase-1 [K01186; EC 3.2.1.18]
* GLA (115843980): alpha-galactosidase [K01189; EC 3.2.1.22]
* MANBA (115846417): beta-mannosidase [K01192; EC 3.2.1.25]
* GUSB (115861263): beta-glucuronidase [K01195; EC 3.2.1.31]
* HYAL4 (115853546): (RefSeq) hyaluronidase-4 [K01197; EC 3.2.1.35]
* SPAM1 (115853547): (RefSeq) hyaluronidase PH-20 [K01197; EC 3.2.1.35]
* HYAL2 (115858894): (RefSeq) hyaluronidase-2 [K01197; EC 3.2.1.35]
* HYAL1 (132593269): (RefSeq) hyaluronidase-1 [K01197; EC 3.2.1.35]
* GBA1 (115844782): glucosylceramidase [K01201; EC 3.2.1.45]
* GALC (115867365): galactosylceramidase [K01202; EC 3.2.1.46]
* NAGA (115852722): alpha-N-acetylgalactosaminidase [K01204; EC 3.2.1.49]
* NAGLU (115843578): alpha-N-acetylglucosaminidase [K01205; EC 3.2.1.50]
* FUCA2 (115851375): alpha-L-fucosidase [K01206; EC 3.2.1.51]
* FUCA1 (115862777): alpha-L-fucosidase [K01206; EC 3.2.1.51]
* IDUA (115863654): L-iduronidase [K01217; EC 3.2.1.76]
* CTSC (115841686): cathepsin C [K01275; EC 3.4.14.1]
* TPP1 (115839521): tripeptidyl-peptidase I [K01279; EC 3.4.14.9]
* 132596495: tripeptidyl-peptidase I [K01279; EC 3.4.14.9]
* 115852172: cathepsin G-like [K01319; EC 3.4.21.20]
* 115852173: cathepsin G-like [K01319; EC 3.4.21.20]
* CTSB (115864964): (RefSeq) cathepsin B [K01363; EC 3.4.22.1]
* CTSL (115840240): cathepsin L [K01365; EC 3.4.22.15]
* 115840261: cathepsin L [K01365; EC 3.4.22.15]
* CTSH (115864578): cathepsin H [K01366; EC 3.4.22.16]
* CTSS (115846943): cathepsin S [K01368; EC 3.4.22.27]
* LGMN (115867308): legumain [K01369; EC 3.4.22.34]
* CTSK (115846987): cathepsin K [K01371; EC 3.4.22.38]
* CTSF (115840489): cathepsin F [K01373; EC 3.4.22.41]
* CTSD (115840378): cathepsin D [K01379; EC 3.4.23.5]
* CTSE (115861687): cathepsin E [K01382; EC 3.4.23.34]
* AGA (115838703): N4-(beta-N-acetylglucosaminyl)-L-asparaginase [K01444; EC 3.5.1.26]
* SGSH (115842710): N-sulfoglucosamine sulfohydrolase [K01565; EC 3.10.1.1]
* ATP6V1H (115855024): V-type H+-transporting ATPase subunit H [K02144]
* ATP6V1A (115842151): V-type H+-transporting ATPase subunit A [K02145; EC 7.1.2.2]
* ATP6V0D2 (115843331): V-type H+-transporting ATPase subunit d [K02146]
* ATP6V0D1 (115856939): V-type H+-transporting ATPase subunit d [K02146]
* ATP6V1B2 (115840091): V-type H+-transporting ATPase subunit B [K02147]
* ATP6V1B1 (115864208): V-type H+-transporting ATPase subunit B [K02147]
* ATP6V1C2 (115846117): V-type H+-transporting ATPase subunit C [K02148]
* ATP6V1C1 (115856631): V-type H+-transporting ATPase subunit C [K02148]
* ATP6V1D (115852420): V-type H+-transporting ATPase subunit D [K02149]
* ATP6V1E1 (115841118): V-type H+-transporting ATPase subunit E [K02150]
* ATP6V1E2 (138842275): V-type H+-transporting ATPase subunit E [K02150]
* ATP6V1F (115851652): V-type H+-transporting ATPase subunit F [K02151]
* ATP6V1G3 (115845983): V-type H+-transporting ATPase subunit G [K02152]
* ATP6V1G2 (115849413): V-type H+-transporting ATPase subunit G [K02152]
* ATP6V1G1 (115854549): V-type H+-transporting ATPase subunit G [K02152]
* ATP6V0E1 (115838754): V-type H+-transporting ATPase subunit e [K02153]
* ATP6V0E2 (115851836): V-type H+-transporting ATPase subunit e [K02153]
* TCIRG1 (115840436): V-type H+-transporting ATPase subunit a [K02154]
* ATP6V0A1 (115843577): V-type H+-transporting ATPase subunit a [K02154]
* ATP6V0A4 (115851599): V-type H+-transporting ATPase subunit a [K02154]
* ATP6V0A2 (115855190): V-type H+-transporting ATPase subunit a [K02154]
* ATP6V0C (115848142): V-type H+-transporting ATPase 16kDa proteolipid subunit [K02155]
* ATP6V0B (115858476): V-type H+-transporting ATPase 21kDa proteolipid subunit [K03661]
* ATP6AP1 (115849949): V-type H+-transporting ATPase S1 subunit [K03662]
* LAMTOR3 (115858056): ragulator complex protein LAMTOR3 [K04370]
* CLTA (115867851): (RefSeq) clathrin light chain A isoform X9 [K04644]
* CLTB (115847232): (RefSeq) clathrin light chain B isoform X2 [K04645]
* CLTC (115866352): (RefSeq) clathrin heavy chain 1 isoform X1 [K04646]
* MCOLN1 (115865122): mucolipin 1 [K04992]
* MCOLN2 (115858314): mucolipin 2 [K04993]
* CLCN7 (115861439): (RefSeq) H(+)/Cl(-) exchange transporter 7 isoform X1 [K05016]
* TLR3 (115839527): toll-like receptor 3 [K05401]
* TLR7 (115846460): toll-like receptor 7 [K05404]
* ABCA5 (115842762): ATP-binding cassette, subfamily A (ABC1), member 5 [K05648]
* ABCB9 (115855212): (RefSeq) ABC-type oligopeptide transporter ABCB9 isoform X1 [K05656]
* PLA2G15 (115856915): lysophospholipase III [K06129; EC 3.1.1.5]
* CD63 (115858630): CD63 antigen [K06497]
* CD68 (115855879): CD68 antigen [K06501]
* LAMP2 (115846300): (RefSeq) lysosome-associated membrane glycoprotein 2 isoform X2 [K06528]
* LAMP1 (115853328): (RefSeq) lysosome-associated membrane glycoprotein 1 [K06528]
* CD164 (115866943): CD164 antigen [K06546]
* IGF2R (115851271): insulin-like growth factor 2 receptor [K06564]
* MTOR (115864626): (RefSeq) serine/threonine-protein kinase mTOR [K07203; EC 2.7.11.1]
* RPTOR (115845406): (RefSeq) regulatory-associated protein of mTOR [K07204]
* RAB7A (115848492): (RefSeq) ras-related protein Rab-7a [K07897; EC 3.6.5.2]
* ARL8A (115846015): (RefSeq) ADP-ribosylation factor-like protein 8A isoform X2 [K07955]
* ARL8B (115859122): (RefSeq) LOW QUALITY PROTEIN: ADP-ribosylation factor-like protein 8B [K07955]
* SLC2A6 (115842930): MFS transporter, SP family, solute carrier family 2 (facilitated glucose transporter), member 6 [K08144]
* GNPTAB (115852942): UDP-N-acetylglucosamine-lysosomal-enzyme [K08239; EC 2.7.8.17]
* MLST8 (115848173): (RefSeq) target of rapamycin complex subunit LST8 isoform X1 [K08266]
* BLOC1S4 (115863722): (RefSeq) biogenesis of lysosome-related organelles complex 1 subunit 4 [K08366]
* STX17 (115838698): (RefSeq) syntaxin-17 [K08491]
* SNAP29 (115841919): (RefSeq) synaptosomal-associated protein 29 isoform X1 [K08509]
* VAMP8 (115842503): (RefSeq) vesicle-associated membrane protein 8 [K08512]
* VAMP7 (115849198): (RefSeq) vesicle-associated membrane protein 7 [K08515]
* 115864380: uncharacterized protein [K08515]
* CTSZ (115844546): cathepsin X [K08568; EC 3.4.18.1]
* CTSW (115840517): cathepsin W [K08569; EC 3.4.22.-]
* TFE3 (115847122): transcription factor E3 [K09105]
* MITF (115859082): microphthalmia-associated transcription factor [K09455]
* GNPTG (115861445): N-acetylglucosamine-1-phosphate transferase, gamma subunit [K10087]
* M6PR (115840981): cation-dependent mannose-6-phosphate receptor [K10089]
* 115858941: toll-like receptor 9 [K10161]
* TLR8 (115846461): toll-like receptor 8 [K10170]
* HGSNAT (115841051): heparan-alpha-glucosaminide N-acetyltransferase [K10532; EC 2.3.1.78]
* TELO2 (115861437): telomere length regulation protein [K11137]
* AP2A1 (115849030): (RefSeq) AP-2 complex subunit alpha-1 isoform X3 [K11824]
* AP2A2 (115849539): (RefSeq) AP-2 complex subunit alpha-2 isoform X3 [K11824]
* AP2B1 (115850014): (RefSeq) AP-2 complex subunit beta isoform X1 [K11825]
* AP2M1 (115856122): (RefSeq) AP-2 complex subunit mu [K11826]
* AP2S1 (115862256): (RefSeq) AP-2 complex subunit sigma [K11827]
* SLC17A5 (115854770): MFS transporter, ACS family, solute carrier family 17 (sodium-dependent inorganic phosphate cotransporter), member 5 [K12301]
* ENTPD4 (115864896): ectonucleoside triphosphate diphosphohydrolase 4 [K12305; EC 3.6.1.6]
* MFSD8 (115857125): MFS transporter, DHA1 family, ceroid-lipofuscinosis neuronal protein 7 [K12307]
* GLB1 (115838866): beta-galactosidase [K12309; EC 3.2.1.23]
* CTBS (115858356): di-N-acetylchitobiase [K12310; EC 3.2.1.-]
* MAN2B1 (115865290): lysosomal alpha-mannosidase [K12311; EC 3.2.1.24]
* GAA (115842707): lysosomal alpha-glucosidase [K12316; EC 3.2.1.20]
* SLC11A1 (115848652): natural resistance-associated macrophage protein 1 [K12347]
* ASAH1 (115839586): acid ceramidase [K12348; EC 3.5.1.23]
* SMPD1 (115839510): sphingomyelin phosphodiesterase [K12350; EC 3.1.4.12]
* CLN6 (115862874): ceroid-lipofuscinosis neuronal protein 6 [K12359]
* CLN8 (115838951): (RefSeq) protein CLN8 isoform X2 [K12360]
* HEXB (115846743): hexosaminidase [K12373; EC 3.2.1.52]
* HEXA (115862829): hexosaminidase [K12373; EC 3.2.1.52]
* PSAP (115856346): saposin [K12382]
* GM2A (115840784): ganglioside GM2 activator [K12383]
* SCARB2 (115864347): lysosome membrane protein 2 [K12384]
* CTNS (115855952): cystinosin [K12386]
* LAPTM4A (115854290): lysosomal-associated transmembrane protein [K12387]
* LAPTM4B (115856578): lysosomal-associated transmembrane protein [K12387]
* LAPTM5 (115861246): lysosomal-associated transmembrane protein [K12387]
* SORT1 (115859684): sortilin [K12388]
* CLN3 (115861154): battenin [K12389]
* CLN5 (115843041): ceroid-lipofuscinosis neuronal protein 5 [K12390]
* AP1G1 (115856855): (RefSeq) AP-1 complex subunit gamma-1 [K12391]
* AP1B1 (115855453): (RefSeq) AP-1 complex subunit beta-1 isoform X2 [K12392]
* AP1M2 (115865196): (RefSeq) AP-1 complex subunit mu-2 isoform X2 [K12393]
* AP1M1 (115865440): (RefSeq) AP-1 complex subunit mu-1 [K12393]
* AP1S2 (115847910): (RefSeq) AP-1 complex subunit sigma-2 isoform X1 [K12394]
* AP1S1 (115861355): (RefSeq) AP-1 complex subunit sigma-1A [K12394]
* AP1S3 (115841327): (RefSeq) AP-1 complex subunit sigma-3 [K12395]
* AP3D1 (115846667): (RefSeq) AP-3 complex subunit delta-1 isoform X1 [K12396]
* AP3B1 (115846959): (RefSeq) AP-3 complex subunit beta-1 isoform X1 [K12397]
* AP3B2 (115864630): (RefSeq) AP-3 complex subunit beta-2 isoform X2 [K12397]
* AP3M2 (115840778): (RefSeq) AP-3 complex subunit mu-2 [K12398]
* AP3M1 (115856398): (RefSeq) AP-3 complex subunit mu-1 isoform X1 [K12398]
* 115858126: AP-3 complex subunit sigma-1-like isoform X1 [K12399]
* AP3S1 (115860231): (RefSeq) AP-3 complex subunit sigma-1 isoform X2 [K12399]
* AP3S2 (115864670): (RefSeq) AP-3 complex subunit sigma-2 [K12399]
* AP4E1 (115845172): (RefSeq) AP-4 complex subunit epsilon-1 [K12400]
* AP4B1 (115859769): (RefSeq) AP-4 complex subunit beta-1 isoform X1 [K12401]
* AP4M1 (115846788): (RefSeq) AP-4 complex subunit mu-1 [K12402]
* AP4S1 (115852192): (RefSeq) AP-4 complex subunit sigma-1 isoform X1 [K12403]
* GGA3 (115842613): (RefSeq) ADP-ribosylation factor-binding protein GGA3 isoform X1 [K12404]
* GGA1 (115852830): (RefSeq) ADP-ribosylation factor-binding protein GGA1 isoform X1 [K12404]
* GGA2 (115861096): (RefSeq) ADP-ribosylation factor-binding protein GGA2 isoform X2 [K12404]
* CTSA (115848212): (RefSeq) lysosomal protective protein isoform X2 [K13289; EC 3.4.16.5]
* NPC2 (115839700): Niemann-Pick C2 protein [K13443]
* TPCN2 (115840418): two pore calcium channel protein 2 [K14077]
* 115840783: proton-coupled amino acid transporter 2 [K14209]
* SLC36A3 (115840785): (RefSeq) proton-coupled amino acid transporter 3 [K14209]
* 115840788: proton-coupled amino acid transporter 1 isoform X5 [K14209]
* SLC36A4 (115867539): (RefSeq) neutral amino acid uniporter 4 isoform X1 [K14209]
* ACP5 (115865236): tartrate-resistant acid phosphatase type 5 [K14379; EC 3.1.3.2]
* ACP2 (115857475): lysosomal acid phosphatase [K14410; EC 3.1.3.2]
* SLC15A3 (115848546): solute carrier family 15 (peptide/histidine transporter), member 3/4 [K14638]
* SLC15A4 (115855167): solute carrier family 15 (peptide/histidine transporter), member 3/4 [K14638]
* SLC38A9 (115845436): solute carrier family 38 (sodium-coupled neutral amino acid transporter), member 9 [K14995]
* SLC29A2 (115840494): solute carrier family 29 (equilibrative nucleoside transporter), member 1/2/3 [K15014]
* SLC29A3 (115856344): solute carrier family 29 (equilibrative nucleoside transporter), member 1/2/3 [K15014]
* SLC29A1 (115860644): solute carrier family 29 (equilibrative nucleoside transporter), member 1/2/3 [K15014]
* AKT1S1 (115849038): (RefSeq) proline-rich AKT1 substrate 1 isoform X1 [K16184]
* RRAGA (115844016): Ras-related GTP-binding protein A/B [K16185]
* RRAGB (115849692): Ras-related GTP-binding protein A/B [K16185]
* RRAGD (115854848): Ras-related GTP-binding protein C/D [K16186]
* RRAGC (115859523): Ras-related GTP-binding protein C/D [K16186]
* BLOC1S2 (115857899): (RefSeq) biogenesis of lysosome-related organelles complex 1 subunit 2 isoform X1 [K16750]
* TPCN1 (115855327): two pore calcium channel protein 1 [K16896]
* VPS26B (115844559): (RefSeq) vacuolar protein sorting-associated protein 26B [K18466]
* VPS26A (115856311): (RefSeq) vacuolar protein sorting-associated protein 26A isoform X1 [K18466]
* VPS29 (115855274): (RefSeq) vacuolar protein sorting-associated protein 29 [K18467]
* VPS35 (115840325): (RefSeq) vacuolar protein sorting-associated protein 35 [K18468]
* AP5B1 (115840523): AP-5 complex subunit beta-1 [K19022]
* SPG11 (115845186): spatacsin [K19026]
* ZFYVE26 (115852429): zinc finger FYVE domain-containing protein 26 [K19027]
* LITAF (115867647): lipopolysaccharide-induced tumor necrosis factor-alpha factor [K19363]
* VPS13A (115863791): (RefSeq) intermembrane lipid transfer protein VPS13A isoform X2 [K19525]
* VPS13C (115864816): (RefSeq) intermembrane lipid transfer protein VPS13C isoform X1 [K19525]
* SNAPIN (115844836): (RefSeq) SNARE-associated protein Snapin [K20002]
* OSBPL2 (115844522): (RefSeq) oxysterol-binding protein-related protein 2 isoform X1 [K20174]
* VPS11 (115843151): (RefSeq) vacuolar protein sorting-associated protein 11 homolog [K20179]
* VPS16 (115847580): (RefSeq) vacuolar protein sorting-associated protein 16 homolog isoform X1 [K20180]
* VPS18 (115845284): (RefSeq) vacuolar protein sorting-associated protein 18 homolog [K20181]
* VPS33A (115855232): (RefSeq) vacuolar protein sorting-associated protein 33A isoform X1 [K20182]
* VPS39 (115845264): (RefSeq) vam6/Vps39-like protein [K20183]
* VPS41 (115860903): (RefSeq) vacuolar protein sorting-associated protein 41 homolog [K20184]
* BLOC1S1 (115858632): (RefSeq) biogenesis of lysosome-related organelles complex 1 subunit 1 [K20185]
* BLOC1S3 (115862312): (RefSeq) biogenesis of lysosome-related organelles complex 1 subunit 3 [K20186]
* BLOC1S5 (115866165): (RefSeq) biogenesis of lysosome-related organelles complex 1 subunit 5 isoform X1 [K20187]
* BLOC1S6 (115845142): (RefSeq) biogenesis of lysosome-related organelles complex 1 subunit 6 isoform X2 [K20188]
* DTNBP1 (115866126): (RefSeq) dysbindin isoform X1 [K20189]
* LAMTOR1 (115839480): ragulator complex protein LAMTOR1 [K20397]
* LAMTOR2 (115844831): ragulator complex protein LAMTOR2 [K20398]
* 115865670: ragulator complex protein LAMTOR2 [K20398]
* DEPTOR (115863193): (RefSeq) DEP domain-containing mTOR-interacting protein isoform X1 [K20402]
* TTI1 (115839247): TELO2-interacting protein 1 [K20403]
* OSBP (115848566): (RefSeq) oxysterol-binding protein 1 isoform X1 [K20456]
* OSBPL7 (115843610): (RefSeq) oxysterol-binding protein-related protein 7 isoform X2 [K20463]
* OSBPL6 (115849533): (RefSeq) oxysterol-binding protein-related protein 6 isoform X1 [K20463]
* OSBPL3 (115853736): (RefSeq) oxysterol-binding protein-related protein 3 isoform X1 [K20463]
* OSBPL5 (115840398): (RefSeq) oxysterol-binding protein-related protein 5 isoform X5 [K20464]
* KXD1 (115865358): (RefSeq) kxDL motif-containing protein 1 [K20818]
* BORCS5 (115844312): (RefSeq) BLOC-1-related complex subunit 5 [K20819]
* BORCS6 (115855851): (RefSeq) BLOC-1-related complex subunit 6 [K20820]
* BORCS7 (115857954): (RefSeq) BLOC-1-related complex subunit 7 [K20821]
* 115865338: BLOC-1-related complex subunit 8 isoform X3 [K20822]
* SLC11A2 (115841314): natural resistance-associated macrophage protein 2 [K21398]
* FIG4 (115866935): phosphatidylinositol 3,5-bisphosphate 5-phosphatase [K22913; EC 3.1.3.-]
* PLEKHM1 (115848278): (RefSeq) pleckstrin homology domain-containing family M member 1 isoform X2 [K23282]
* OSTM1 (115866958): (RefSeq) osteopetrosis-associated transmembrane protein 1 [K23863]
* DMXL2 (115849270): (RefSeq) dmX-like protein 2 isoform X3 [K24155]
* DMXL1 (115860219): (RefSeq) dmX-like protein 1 isoform X2 [K24155]
* ROGDI (115867614): protein rogdi [K24628]
* WDR7 (115859275): (RefSeq) WD repeat-containing protein 7 isoform X4 [K24738]
* NCOA7 (115851473): (RefSeq) nuclear receptor coactivator 7 isoform X1 [K25442]
* LYSET (115867302): (RefSeq) lysosomal enzyme trafficking factor isoform X1 [K26747]
* GPR155 (115849983): lysosomal cholesterol signaling protein [K28455]
